Organism: Clupea harengus. Proteins placed by automatic annotation (unreviewed entries).

Member: purine-nucleoside phosphorylase (EC 2.4.2.1). Genes: LOC105903825 (A0A6P3W1G9), pnp4a (A0A6P8FJD8), pnp4b (A0A6P8GB01), LOC116224656 (A0A6P8H1F4)
  guanosine + phosphate = alpha-D-ribose 1-phosphate + guanine [RHEA:13233]
  inosine + phosphate = alpha-D-ribose 1-phosphate + hypoxanthine [RHEA:27646]
  2'-deoxyinosine + phosphate = 2-deoxy-alpha-D-ribose 1-phosphate + hypoxanthine [RHEA:27750]
  2'-deoxyguanosine + phosphate = 2-deoxy-alpha-D-ribose 1-phosphate + guanine [RHEA:27738]
Member: purine-nucleoside phosphorylase (EC 2.4.2.1). Genes: pnp4b (A0A6P3VQJ0), pnp6 (A0A6P3W2N7), pnp4a (A0A6P3WEW9)
  inosine + phosphate = alpha-D-ribose 1-phosphate + hypoxanthine [RHEA:27646]
  guanosine + phosphate = alpha-D-ribose 1-phosphate + guanine [RHEA:13233]
  2'-deoxyguanosine + phosphate = 2-deoxy-alpha-D-ribose 1-phosphate + guanine [RHEA:27738]
  2'-deoxyinosine + phosphate = 2-deoxy-alpha-D-ribose 1-phosphate + hypoxanthine [RHEA:27750]

Pathway: purine nucleoside salvage (purine metabolism) in Clupea harengus.
